Tyrosine metabolism - Porphyrobacter sp. LM 6
KEGG pathway porl00350
Organism: Porphyrobacter sp. LM 6 (Prokaryotes > Bacteria > Alphaproteobacteria > Porphyrobacter)
The steps and any description are KEGG's general ones. This genome's genes are matched to them by orthology.
Class: Metabolism > Amino acid metabolism

Tyrosine degradation, tyrosine => homogentisate (module M00044, partly present):
1. L-Tyrosine <=> 3-(4-Hydroxyphenyl)pyruvate. L-Tyrosine + 2-Oxoglutarate <=> 3-(4-Hydroxyphenyl)pyruvate + L-Glutamate (R00734, EC 2.6.1.57, 2.6.1.9). Catalysed by histidinol-phosphate aminotransferase: BG023_11711; aromatic-amino-acid transaminase: BG023_112872.
2. 3-(4-Hydroxyphenyl)pyruvate => Homogentisate. 3-(4-Hydroxyphenyl)pyruvate + Oxygen <=> Homogentisate + CO2 (R02521, EC 1.13.11.27). Catalysed by 4-hydroxyphenylpyruvate dioxygenase: BG023_11771.
3. Homogentisate => 4-Maleylacetoacetate. Reaction R02519. No gene is listed for this step.
4. 4-Maleylacetoacetate => 4-Fumarylacetoacetate. Reaction R03181. No gene is listed for this step.
5. 4-Fumarylacetoacetate => Acetoacetate + Fumarate. Acetoacetate + Fumarate <=> 4-Fumarylacetoacetate + H2O (R01364, EC 3.7.1.2). Catalysed by fumarylacetoacetate (FAA) hydrolase: BG023_112495.

Further reactions:
- Succinate semialdehyde => Succinate. Succinate semialdehyde + NAD+ + H2O <=> Succinate + NADH + H+ (R00713, EC 1.2.1.16). Catalysed by succinate-semialdehyde dehydrogenase / glutarate-semialdehyde dehydrogenase: BG023_111138, BG023_112497.
- Succinate semialdehyde => Succinate. Succinate semialdehyde + NADP+ + H2O <=> Succinate + NADPH + H+ (R00714, EC 1.2.1.16, 1.2.1.79). Catalysed by succinate-semialdehyde dehydrogenase / glutarate-semialdehyde dehydrogenase: BG023_111138, BG023_112497.
- 3,4-Dihydroxyphenylethyleneglycol <=> 3,4-Dihydroxymandelaldehyde. 3,4-Dihydroxyphenylethyleneglycol + NAD+ <=> 3,4-Dihydroxymandelaldehyde + NADH + H+ (R04880, EC 1.1.1.1). Catalysed by S-(hydroxymethyl)glutathione dehydrogenase / alcohol dehydrogenase: BG023_11693, BG023_11956.

Compounds on the reference map, across all species:
Pyruvate; Succinate; L-Tyrosine; Fumarate; Phenol; Acetoacetate; Succinate semialdehyde; 3,4-Dihydroxy-L-phenylalanine; Tyramine; Hydroquinone; Homogentisate; L-Noradrenaline; 2,5-Dihydroxybenzoate; 4-Hydroxyphenylacetate; L-Adrenaline; 4-Coumarate; Dopaquinone; 4-Maleylacetoacetate; 3,5-Diiodo-L-tyrosine; 4-Fumarylacetoacetate; 3,4-Dihydroxyphenylacetate; 3-(4-Hydroxyphenyl)pyruvate; Maleic acid; L-Dopachrome; Thyroxine; Rosmarinate; Maleylpyruvate; N-Methyltyramine; Triiodothyronine; 3-Fumarylpyruvate; 3-Iodo-L-tyrosine; 2-Oxohept-3-enedioate; 4-Chlorophenylacetate; Dopamine; 4-Hydroxyphenylacetaldehyde; (R)-3-(4-Hydroxyphenyl)lactate; 3,4-Dihydroxyphenylacetaldehyde; 3-(3,4-Dihydroxyphenyl)pyruvate; 5-Carboxy-2-oxohept-3-enedioate; 5,6-Dihydroxyindole-2-carboxylate; 5-Carboxymethyl-2-hydroxymuconate; 3-Amino-3-(4-hydroxyphenyl)propanoate; 2-Hydroxy-5-carboxymethylmuconate semialdehyde; 4-(L-Alanin-3-yl)-2-hydroxy-cis,cis-muconate 6-semialdehyde; 5-(L-Alanin-3-yl)-2-hydroxy-cis,cis-muconate 6-semialdehyde; 4-Hydroxyphenylacetyl-CoA; 2-Hydroxy-3-(4-hydroxyphenyl)propenoate; 3,4-Dihydroxyphenylethyleneglycol; 3,4-Dihydroxymandelaldehyde; 5,6-Dihydroxyindole; Indole-5,6-quinone; 3,4-Dihydroxymandelate; 3-Methoxy-4-hydroxyphenylacetaldehyde; Homovanillate; 3-Methoxy-4-hydroxyphenylglycolaldehyde; 3-Methoxy-4-hydroxymandelate; Gentisate aldehyde; 3-Methoxytyramine; L-Metanephrine; L-Normetanephrine; 3-Hydroxyphenylacetate; 3-Methoxy-4-hydroxyphenylethyleneglycol; 4-Hydroxyphenylacetylglutamic acid; p-Hydroxyphenylacetylglycine; 2-Hydroxyhepta-2,4-dienedioate; 2-Carboxy-2,3-dihydro-5,6-dihydroxyindole; 4-Hydroxyphenylethanol; Salidroside; Stizolobate; Stizolobinate; Hordenine; 2,4-Dihydroxyhept-2-enedioate; 3,4-Dihydroxyphenylpropanoate; Cysteinyldopa; Phaeomelanin; Eumelanin; 5,6-Indolequinone-2-carboxylic acid; (R)-3-(3,4-Dihydroxyphenyl)lactate; Atromentin

Related pathways:
- Citrate cycle (TCA cycle); Phenylalanine metabolism; Phenylalanine, tyrosine and tryptophan biosynthesis; Pyruvate metabolism; Butanoate metabolism
